# Caprolactam degradation - Bradyrhizobium guangzhouense
KEGG pathway bgz00930
Organism: Bradyrhizobium guangzhouense (Prokaryotes > Bacteria > Alphaproteobacteria > Bradyrhizobium)
Projected from a reference pathway through KEGG orthologs, so not all of it need apply to this organism.
Only part of this genome's gene assignments is listed here.
Class: Metabolism > Xenobiotics biodegradation and metabolism

Reactions
epsilon-Caprolactone => 6-Hydroxyhexanoic acid. epsilon-Caprolactone + H2O <=> 6-Hydroxyhexanoic acid (R03751, EC 3.1.1.17). Catalysed by gluconolactonase: XH91_08610, XH91_09940, XH91_09980, XH91_22590, XH91_25035, XH91_28340, XH91_37885, XH91_38170.
5-Carboxy-2-pentenoyl-CoA => (3S)-3-Hydroxyadipyl-CoA. 5-Carboxy-2-pentenoyl-CoA + H2O <=> (3S)-3-Hydroxyadipyl-CoA (R06942, EC 4.2.1.17). Catalysed by enoyl-CoA hydratase: XH91_23975; 3-hydroxyacyl-CoA dehydrogenase / enoyl-CoA hydratase / 3-hydroxybutyryl-CoA epimerase: XH91_26950, XH91_32500.
(3S)-3-Hydroxyadipyl-CoA => 3-Oxoadipyl-CoA. (3S)-3-Hydroxyadipyl-CoA + NAD+ <=> 3-Oxoadipyl-CoA + NADH + H+ (R06941, EC 1.1.1.35). Catalysed by 3-hydroxyacyl-CoA dehydrogenase / enoyl-CoA hydratase / 3-hydroxybutyryl-CoA epimerase: XH91_26950, XH91_32500.
Cyclohexyl isocyanide => N-Cyclohexylformamide. N-Cyclohexylformamide <=> Cyclohexyl isocyanide + H2O (R05771, EC 4.2.1.103). Catalysed by cyclohexyl-isocyanide hydratase: XH91_19540, XH91_27890.
